One subsystem of Path2Models BMID000000140528, a genome-scale metabolic model of Drosophila erecta: 7 reactions and 2 genes.
The model assigns no subsystems; reactions are grouped by the KEGG pathway of their KEGG reaction, so a group may be only a fragment of its pathway. Arrows are two-way because the pipeline did not curate directions.

1. 17alpha-Hydroxypregnenolone:NAD+ 3-oxidoreductase, EC 1.1.1.145, 5.3.3.1
   H(+) + NADH(2-) + 17alpha-hydroxyprogesterone <=> 17alpha-hydroxypregnenolone + NAD(+)  (intracellular)
   Genes: LOC6543694 [Dere_GG13606]

2. 3beta-Hydroxyandrost-5-en-17-one:NAD+ 3-oxidoreductase/delta5-delta-4 isomerase, EC 1.1.1.145, 5.3.3.1
   H(+) + NADH(2-) + androstenedione <=> dehydroepiandrosterone + NAD(+)  (intracellular)
   Genes: LOC6543694 [Dere_GG13606]

3. Estradiol-17beta:NAD+ 17-oxidoreductase, EC 1.1.1.51, 1.1.1.62
   H(+) + NADH(2-) + estrone <=> 17beta-estradiol + NAD(+)  (intracellular)
   Genes: spidey [Dere_GG19668]

4. Estradiol-17beta:NADP+ 17-oxidoreductase, EC 1.1.1.51, 1.1.1.62
   H(+) + estrone + NADPH <=> 17beta-estradiol + NADP(+)  (intracellular)
   Genes: spidey [Dere_GG19668]

5. Estriol:NADP+ 17-oxidoreductase, EC 1.1.1.62
   H(+) + 16alpha-hydroxyestrone + NADPH <=> estriol + NADP(+)  (intracellular)
   Genes: spidey [Dere_GG19668]

6. Estriol:NAD+ 17-oxidoreductase, EC 1.1.1.62
   H(+) + NADH(2-) + 16alpha-hydroxyestrone <=> estriol + NAD(+)  (intracellular)
   Genes: spidey [Dere_GG19668]

7. Pregnenolone:NAD+ 3-oxidoreductase, EC 1.1.1.145, 1.1.1.51, 5.3.3.1
   H(+) + NADH(2-) + progesterone <=> pregnenolone + NAD(+)  (intracellular)
   Genes: LOC6543694 [Dere_GG13606]

Genes: LOC6543694, spidey

Subsystem: Steroid hormone biosynthesis